Phytohormone action > auxin > biosynthesis > indole-3-acetamide (IAM) pathway > indole-3-acetamide hydrolase
Solanum lycopersicum, MapMan bin assignment (MapMan store resource 539)

Identifier: 11.2.1.2.1
Parent bin: Phytohormone action > auxin > biosynthesis > indole-3-acetamide (IAM) pathway

Genes assigned to this bin (1):
- Solyc10g086170
